Cofactor and Prosthetic Group Biosynthesis in Pseudoruegeria sabulilitoris GJMS 35
Subsystem of EMBL GEMs Pseudoruegeria sabulilitoris GJMS 35, a genome-scale metabolic model of Pseudoruegeria sabulilitoris GJMS 35. It holds 129 reactions and 114 genes.
The model file names no subsystems; reactions are grouped by the subsystem or pathway that their identifiers have in BiGG, VMH, KEGG or MetaCyc, so a group may be only a fragment of its pathway.

reaction | equation | compartment | EC | gene rule | PMID
ADCS: 4-amino-4-deoxychorismate synthase | Chorismate + L-Glutamine → 4-amino-4-deoxychorismate + L-Glutamate | cytosol | 2.6.1.85 | WP_068312521.1 | -
ADCL: 4-aminobenzoate synthase | 4-amino-4-deoxychorismate → 4-Aminobenzoate + H+ + Pyruvate | cytosol | 4.1.3.38 | WP_068309875.1 or WP_068312521.1 | -
DHPS2: Dihydropteroate synthase | 4-Aminobenzoate + 6-hydroxymethyl-dihydropterin pyrophosphate → Dihydropteroate + Diphosphate | cytosol | 2.5.1.15 | WP_068310783.1 | -
DHFS: Dihydrofolate synthase | ATP + Dihydropteroate + L-Glutamate → ADP + 7,8-Dihydrofolate + H+ + Phosphate | cytosol | 6.3.2.17 | WP_082739126.1 | -
DHFR: Dihydrofolate reductase | 7,8-Dihydrofolate + H+ + NADPH ⇌ NADP+ + 5,6,7,8-Tetrahydrofolate | cytosol | 1.5.1.3 | WP_068310298.1 | -
DXPS: 1-deoxy-D-xylulose 5-phosphate synthase | Glyceraldehyde 3-phosphate + H+ + Pyruvate → CO2 + 1-deoxy-D-xylulose 5-phosphate | cytosol | 2.2.1.7 | WP_068307677.1 | -
DXPRIi: 1-deoxy-D-xylulose reductoisomerase | 1-deoxy-D-xylulose 5-phosphate + H+ + NADPH → 2-C-methyl-D-erythritol 4-phosphate + NADP+ | cytosol | 1.1.1.267 | WP_068309250.1 | -
MEPCT: 2-C-methyl-D-erythritol 4-phosphate cytidylyltransferase | 2-C-methyl-D-erythritol 4-phosphate + CTP + H+ → 4-(cytidine 5'-diphospho)-2-C-methyl-D-erythritol + Diphosphate | cytosol | 2.7.7.60 | - | -
CDPMEK: 4-(cytidine 5'-diphospho)-2-C-methyl-D-erythritol kinase | 4-(cytidine 5'-diphospho)-2-C-methyl-D-erythritol + ATP → 2-phospho-4-(cytidine 5'-diphospho)-2-C-methyl-D-erythritol + ADP + H+ | cytosol | 2.7.1.148 | WP_068307404.1 | -
MECDPS: 2-C-methyl-D-erythritol 2,4-cyclodiphosphate synthase | 2-phospho-4-(cytidine 5'-diphospho)-2-C-methyl-D-erythritol → 2-C-methyl-D-erythritol 2,4-cyclodiphosphate + CMP | cytosol | 4.6.1.12 | WP_068309798.1 | -
MECDPDH2: 2C-methyl-D-erythritol 2,4 cyclodiphosphate dehydratase | 2-C-methyl-D-erythritol 2,4-cyclodiphosphate + NADH → 1-hydroxy-2-methyl-2-(E)-butenyl 4-diphosphate + H2O + NAD+ | cytosol | - | WP_068310438.1 | -
DMPPS: 1-hydroxy-2-methyl-2-(E)-butenyl 4-diphosphate reductase (dmpp) | H+ + 1-hydroxy-2-methyl-2-(E)-butenyl 4-diphosphate + NADH → Dimethylallyl diphosphate + H2O + NAD+ | cytosol | 1.17.1.2 | WP_068310736.1 or WP_082739178.1 | -
DMATT: Dimethylallyltranstransferase | Dimethylallyl diphosphate + Isopentenyl diphosphate → Geranyl diphosphate + Diphosphate | cytosol | 2.5.1.1 | WP_068307676.1 or WP_068308104.1 | -
GRTT: Geranyltranstransferase | Geranyl diphosphate + Isopentenyl diphosphate → Farnesyl diphosphate + Diphosphate | cytosol | 2.5.1.10 | WP_068307676.1 or WP_068308104.1 | -
HEMEOS: Heme O synthase | Farnesyl diphosphate + H2O + Protoheme → Heme O + Diphosphate | cytosol | 2.5.1.- | WP_068315934.1 | -
OCTDPS: Octaprenyl pyrophosphate synthase | Farnesyl diphosphate + 5 Isopentenyl diphosphate → All-trans-Octaprenyl diphosphate + 5 Diphosphate | cytosol | 2.5.1.90 | WP_068308104.1 | -
DHNAOT4: 1,4-dihydroxy-2-naphthoate octaprenyltransferase | 1,4-Dihydroxy-2-naphthoate + H+ + All-trans-Octaprenyl diphosphate → 2-Demethylmenaquinol 8 + CO2 + Diphosphate | cytosol | 2.5.1.74 | - | -
AMMQLT8: S-adenosylmethione:2-demthylmenaquinole methyltransferase (menaquinone 8) | 2-Demethylmenaquinol 8 + S-Adenosyl-L-methionine → S-Adenosyl-L-homocysteine + H+ + Menaquinol 8 | cytosol | 2.1.1.163 | WP_068307185.1 | -
HBZOPT: Hydroxybenzoate octaprenyltransferase | 4-Hydroxybenzoate + All-trans-Octaprenyl diphosphate → 3-Octaprenyl-4-hydroxybenzoate + Diphosphate | cytosol | 2.5.1.39 | WP_068314051.1 | -
OPHBDC: Octaprenyl-hydroxybenzoate decarboxylase | 3-Octaprenyl-4-hydroxybenzoate + H+ → 2-Octaprenylphenol + CO2 | cytosol | 4.1.1.98 | - | -
OPHHX: 2-Octaprenylphenol hydroxylase | 2-Octaprenylphenol + 0.5 O2 → 2-Octaprenyl-6-hydroxyphenol | cytosol | - | WP_068307187.1 | -
UDCPDPS: Undecaprenyl diphosphate synthase | Farnesyl diphosphate + 8 Isopentenyl diphosphate → 8 Diphosphate + Undecaprenyl diphosphate | cytosol | 2.5.1, 2.5.1.31, 2.5.1. | WP_068309556.1 | -
IPDDI: Isopentenyl-diphosphate D-isomerase | Isopentenyl diphosphate ⇌ Dimethylallyl diphosphate | cytosol | 5.3.3.2 | WP_068311628.1 | -
IPDPS: 1-hydroxy-2-methyl-2-(E)-butenyl 4-diphosphate reductase (ipdp) | H+ + 1-hydroxy-2-methyl-2-(E)-butenyl 4-diphosphate + NADH → H2O + Isopentenyl diphosphate + NAD+ | cytosol | 1.17.1.2 | WP_068310736.1 or WP_082739178.1 | -
PDX5PS: Pyridoxine 5'-phosphate synthase | 1-deoxy-D-xylulose 5-phosphate + NAD+ + O-Phospho-4-hydroxy-L-threonine → CO2 + H+ + 2 H2O + NADH + Pyridoxine 5'-phosphate + Phosphate | cytosol | - | WP_068316394.1 or (WP_068309426.1 and WP_068313561.1) | -
PDX5POi: Pyridoxine 5'-phosphate oxidase | O2 + Pyridoxine 5'-phosphate → Hydrogen peroxide + Pyridoxal 5'-phosphate | cytosol | 1.4.3.5 | WP_068310354.1 | -
ALATA_D2: D-alanine transaminase | D-Alanine + Pyridoxal 5'-phosphate → Pyridoxamine 5'-phosphate + Pyruvate | cytosol | - | WP_068312697.1 | -
HYPOE: Hypothetical enyme | H2O + Pyridoxamine 5'-phosphate → Phosphate + Pyridoxamine | cytosol | 3.1.3.74 | - | -
PYAM5PO: Pyridoxamine 5'-phosphate oxidase | H2O + O2 + Pyridoxamine 5'-phosphate → Hydrogen peroxide + Ammonium + Pyridoxal 5'-phosphate | cytosol | 1.4.3.5 | WP_068310354.1 | -
ALATA_L2: Alanine transaminase | L-Alanine + Pyridoxal 5'-phosphate → Pyridoxamine 5'-phosphate + Pyruvate | cytosol | - | WP_068312697.1 | -
GLUCYS: Gamma-glutamylcysteine synthetase | ATP + L-Cysteine + L-Glutamate → ADP + Gamma-L-Glutamyl-L-cysteine + H+ + Phosphate | cytosol | 6.3.2.2 | - | -
GTHS: Glutathione synthetase | ATP + Gamma-L-Glutamyl-L-cysteine + Glycine → ADP + Reduced glutathione + H+ + Phosphate | cytosol | 6.3.2.3 | WP_068313605.1 | -
FALGTHLs: Formaldehyde glutathione ligase (spontaneous) | Formaldehyde + Reduced glutathione ⇌ Hydroxymethylglutathione | cytosol | 4.4.1.22 | none (spontaneous) | -
FALDH2: Formaldehyde dehydrogenase | Hydroxymethylglutathione + NAD+ ⇌ S-Formylglutathione + H+ + NADH | cytosol | 1.1.1, 1.1.1.284 | WP_068312872.1 | -
SFGTHi: S-Formylglutathione hydralase | S-Formylglutathione + H2O → Formate + Reduced glutathione + H+ | cytosol | 3.1.2.12 | WP_068312883.1 | -
GTHOr: Glutathione oxidoreductase | Oxidized glutathione + H+ + NADPH ⇌ 2 Reduced glutathione + NADP+ | cytosol | 1.8.1.7 | WP_068311511.1 | -
GLUTRS: Glutamyl-tRNA synthetase | ATP + L-Glutamate + TRNA (Glu) → AMP + L-Glutamyl-tRNA(Glu) + Diphosphate | cytosol | 6.1.1.24 | WP_068308989.1 or WP_068309880.1 or WP_068310618.1 | -
GLUTRR: Glutamyl-tRNA reductase | L-Glutamyl-tRNA(Glu) + H+ + NADPH → L-Glutamate 1-semialdehyde + NADP+ + TRNA (Glu) | cytosol | 1.2.1.70 | - | -
G1SAT: Glutamate-1-semialdehyde aminotransferase | L-Glutamate 1-semialdehyde ⇌ 5-Amino-4-oxopentanoate | cytosol | 5.4.3.8 | - | -
PPBNGS: Porphobilinogen synthase | 2 5-Amino-4-oxopentanoate → H+ + 2 H2O + Porphobilinogen | cytosol | 4.2.1.24 | WP_068309187.1 | -
HMBS: Hydroxymethylbilane synthase | H2O + 4 Porphobilinogen → Hydroxymethylbilane + 4 Ammonium | cytosol | 4.3.1.8 | WP_068315834.1 | -
UPP3S: Uroporphyrinogen-III synthase | Hydroxymethylbilane → H2O + Uroporphyrinogen III | cytosol | 4.2.1.75 | WP_068311607.1 | -
UPP3MT: Uroporphyrinogen methyltransferase | 2 S-Adenosyl-L-methionine + Uroporphyrinogen III → 2 S-Adenosyl-L-homocysteine + Dihydrosirohydrochlorin + H+ | cytosol | 2.1.1.107 | WP_068311607.1 or WP_068313767.1 | -
SHCHD2: Sirohydrochlorin dehydrogenase (NAD) | Dihydrosirohydrochlorin + NAD+ → H+ + NADH + Sirohydrochlorin | cytosol | 1.3.1.76 | WP_068313767.1 | -
SHCHF: Sirohydrochlorin ferrochelatase | Fe2+ + Sirohydrochlorin → 3 H+ + Siroheme | cytosol | 4.99.1.4 | WP_068313767.1 | -
UPPDC1: Uroporphyrinogen decarboxylase (uroporphyrinogen III) | 4 H+ + Uroporphyrinogen III → 4 CO2 + Coproporphyrinogen III | cytosol | 4.1.1.37 | WP_068315836.1 | -
CPPPGO: Coproporphyrinogen oxidase (O2 required) | Coproporphyrinogen III + 2 H+ + O2 → 2 CO2 + 2 H2O + Protoporphyrinogen IX | cytosol | 1.3.3.3 | WP_068307854.1 or WP_068315843.1 | -
PPPGO: Protoporphyrinogen oxidase (aerobic) | 1.5 O2 + Protoporphyrinogen IX → 3 H2O + Protoporphyrin | cytosol | 1.3.3.4 | WP_068307842.1 or WP_068311306.1 or WP_068313261.1 | -
FCLT: Ferrochelatase | Fe2+ + Protoporphyrin → 2 H+ + Protoheme | cytosol | 4.99.1.1 | WP_068307920.1 | -
CPPPGO2: Oxygen Independent coproporphyrinogen-III oxidase | 2 S-Adenosyl-L-methionine + Coproporphyrinogen III → 2 CO2 + 2 5'-Deoxyadenosine + 2 L-Methionine + Protoporphyrinogen IX | cytosol | 1.3.99.22 | WP_068307854.1 or WP_068316047.1 | -
5DOAN: 5'-deoxyadenosine nuclosidase | 5'-Deoxyadenosine + H2O → 5'-deoxyribose + Adenine | cytosol | - | - | -
OHPBAT: O-Phospho-4-hydroxy-L-threonine:2-oxoglutarate aminotransferase | L-Glutamate + 2-Oxo-3-hydroxy-4-phosphobutanoate ⇌ 2-Oxoglutarate + O-Phospho-4-hydroxy-L-threonine | cytosol | 2.6.1.52 | - | -
4HTHRS: 4-Hydroxy-L-threonine synthase | H2O + O-Phospho-4-hydroxy-L-threonine → 4-Hydroxy-L-threonine + Phosphate | cytosol | 4.2.3.1 | WP_068315925.1 | -
4HTHRK: 4-Hydroxy-L-threonine kinase | 4-Hydroxy-L-threonine + ATP → ADP + H+ + O-Phospho-4-hydroxy-L-threonine | cytosol | 2.7.1 | - | -
AMMQT8_2: S-adenosylmethione:2-demethylmenaquinone methyltransferase | 2-Demethylmenaquinone 8 + S-Adenosyl-L-methionine → S-Adenosyl-L-homocysteine + H+ + Menaquinone 8 | cytosol | - | WP_068307185.1 or WP_068310873.1 or WP_068317251.1 | -
ASP1DC: Aspartate 1-decarboxylase | L-Aspartate + H+ → Beta-Alanine + CO2 | cytosol | 4.1.1.15 | WP_068317409.1 | -
PANTS: Pantothenate synthase | Beta-Alanine + ATP + (R)-Pantoate → AMP + H+ + (R)-Pantothenate + Diphosphate | cytosol | 6.3.2.1 | WP_068311440.1 or WP_068314945.1 | -
PNTK: Pantothenate kinase | ATP + (R)-Pantothenate → D-4'-Phosphopantothenate + ADP + H+ | cytosol | 2.7.1.33 | WP_068310553.1 | -
PPNCL2: Phosphopantothenate-cysteine ligase | D-4'-Phosphopantothenate + CTP + L-Cysteine → N-((R)-4-Phosphopantothenoyl)-L-cysteine + CMP + H+ + Diphosphate | cytosol | 6.3.2.5 | WP_068310677.1 | -
PPCDC: Phosphopantothenoylcysteine decarboxylase | N-((R)-4-Phosphopantothenoyl)-L-cysteine + H+ → CO2 + Pantetheine 4'-phosphate | cytosol | 4.1.1.36 | WP_068310677.1 | -
PTPATi: Pantetheine-phosphate adenylyltransferase | ATP + H+ + Pantetheine 4'-phosphate → Dephospho-CoA + Diphosphate | cytosol | 2.7.7.3 | WP_068309568.1 | -
DPCOAK: Dephospho-CoA kinase | ATP + Dephospho-CoA → ADP + CoA + H+ | cytosol | 2.7.1.24 | WP_068307834.1 | -
ASPO5: L-aspartate oxidase | L-Aspartate + Fumarate → H+ + Iminoaspartate + Succinate | cytosol | 1.5.99 | WP_068308464.1 | -
QULNS: Quinolinate synthase | Dihydroxyacetone phosphate + Iminoaspartate → 2 H2O + Phosphate + Quinolinate | cytosol | 2.5.1.72 | WP_068308469.1 | -
NNDPR: Nicotinate-nucleotide diphosphorylase (carboxylating) | 2 H+ + 5-Phospho-alpha-D-ribose 1-diphosphate + Quinolinate → CO2 + Nicotinate D-ribonucleotide + Diphosphate | cytosol | 2.4.2.19 | WP_068308462.1 | -
ASPO6: L-aspartate oxidase | L-Aspartate + O2 → H+ + Hydrogen peroxide + Iminoaspartate | cytosol | 1.4.3.16 | WP_068308464.1 | -
BTS3r: Biotin synthase | Dethiobiotin + 2 Sulfur ⇌ Biotin + Hydrogen sulfide | cytosol | 2.8.1.6 | - | -
CPMPS: Cyclic pyranopterin monophosphate synthase | GTP + H2O → Cyclic pyranopterin monophosphate + Diphosphate | cytosol | 4.1.99.18 | (WP_068309908.1 and WP_068310329.1) or (WP_068310329.1 and WP_068317960.1) | -
MPTS: Molybdopterin synthase | Cyclic pyranopterin monophosphate + Cu2+ + 2 MoaD Protein with thiocarboxylate → 5 H+ + 2 MoaD Protein with carboxylate + Molybdopterin | cytosol | - | WP_068314058.1 and WP_082739160.1 | -
MPTSS: Molybdopterin synthase sulfurylase | ATP + H+ + MoaD Protein with carboxylate → MoaD Protein with bound AMP + Diphosphate | cytosol | - | WP_068311711.1 | -
MOADSUx: MoaD sulfuration (nadh, assumed) | IscS with bound sulfur + MoaD Protein with bound AMP + NADH → AMP + IscS sulfur acceptor protein + MoaD Protein with thiocarboxylate + NAD+ | cytosol | - | - | -
ICYSDS: ISC Cysteine desulfuration | L-Cysteine + IscS sulfur acceptor protein → L-Alanine + IscS with bound sulfur | cytosol | - | WP_068314441.1 | -
MPTAT: Molybdopterin adenylyltransferase | ATP + H+ + Molybdopterin → Adenylated molybdopterin + Diphosphate | cytosol | 2.7.7.75 | WP_068313438.1 | -
BMOCOS: Bis-molybdenum cofactor synthase | Molybdenum cofactor + Adenylated molybdopterin → AMP + Bis-molybdenum cofactor + Cu2+ | cytosol | - | WP_068310326.1 or WP_068315196.1 | -
BMOGDS1: Bis-molybdopterin guanine dinucleotide synthase (single GDP) | Bis-molybdenum cofactor + GTP + H+ → Bis-molybdopterin mono-guanine dinucleotide + Diphosphate | cytosol | - | WP_068315187.1 or WP_068315190.1 or WP_068315194.1 or (WP_068315190.1 and WP_068315194.1) | -
BMOGDS2: Bis-molybdopterin guanine dinucleotide synthase | Bis-molybdopterin mono-guanine dinucleotide + GTP + H+ → Bis-molybdopterin guanine dinucleotide + Diphosphate | cytosol | - | WP_068315187.1 or WP_068315190.1 or WP_068315194.1 or (WP_068315190.1 and WP_068315194.1) | -
MOCOS: Molybdenum cofactor synthase | 2 H+ + Molybdate + Adenylated molybdopterin → AMP + Cu2+ + H2O + Molybdenum cofactor | cytosol | - | WP_068310326.1 or WP_068315196.1 | -
DB4PS: 3,4-Dihydroxy-2-butanone-4-phosphate synthase | D-Ribulose 5-phosphate → 3,4-dihydroxy-2-butanone 4-phosphate + Formate + H+ | cytosol | 4.1.99.12 | WP_068312024.1 or WP_082739000.1 | -
RBFSa: Riboflavin synthase | 4-(1-D-Ribitylamino)-5-aminouracil + 3,4-dihydroxy-2-butanone 4-phosphate → 6,7-Dimethyl-8-(1-D-ribityl)lumazine + 2 H2O + Phosphate | cytosol | 2.5.1.78 | WP_068309900.1 | -
RBFSb: Riboflavin synthase | 2 6,7-Dimethyl-8-(1-D-ribityl)lumazine → 4-(1-D-Ribitylamino)-5-aminouracil + Riboflavin | cytosol | 2.5.1.9 | WP_068309900.1 or WP_068312594.1 | -
RBFK: Riboflavin kinase | ATP + Riboflavin → ADP + FMN + H+ | cytosol | 2.7.1.26 | WP_068310018.1 or WP_068312727.1 | -
FMNAT: FMN adenylyltransferase | ATP + FMN + H+ → FAD + Diphosphate | cytosol | 2.7.7.2 | WP_068312727.1 | -
FMNRx: FMN reductase | FMN + H+ + NADH → Reduced FMN + NAD+ | cytosol | 1.5.1.42 | WP_068312908.1 | -
DHBSH_1: 2 3 dihydroxybenzoylserine hydrolase | 2,3-dihydroxybenzoylserine + H2O → 2,3-Dihydroxybenzoate + H+ + L-Serine | cytosol | - | - | -
DHBSr: 2,3-dihydroxybenzoate adenylate synthase | 2,3-Dihydroxybenzoate + ATP → (2,3-Dihydroxybenzoyl)adenylate + Diphosphate | cytosol | 2.7.7.58 | - | -
ENTCS: Enterochelin synthase | 3 (2,3-Dihydroxybenzoyl)adenylate + 3 L-seryl-AMP → 6 AMP + Enterochelin + 9 H+ | cytosol | - | WP_068313832.1 | -
SERASr: (L-seryl)adenylate synthase | ATP + H+ + L-Serine ⇌ Diphosphate + L-seryl-AMP | cytosol | - | WP_068309689.1 | -
DHNCOAS: 1,4-dihydroxy-2-napthoyl-CoA synthase | H+ + O-Succinylbenzoyl-CoA → 1,4-dihydroxy-2-napthoyl-CoA + H2O | cytosol | - | - | -
DHNCOAT: 1,4-dihydroxy-2-napthoyl-CoA thioesterase | 1,4-dihydroxy-2-napthoyl-CoA + H2O → CoA + 1,4-Dihydroxy-2-naphthoate + H+ | cytosol | - | WP_068313313.1 | -
E4PD: Erythrose 4-phosphate dehydrogenase | D-Erythrose 4-phosphate + H2O + NAD+ ⇌ 4-Phospho-D-erythronate + 2 H+ + NADH | cytosol | 1.2.1.72 | WP_068314989.1 | -
PERD: Erythronate 4-phosphate (4per) dehydrogenase | 4-Phospho-D-erythronate + NAD+ ⇌ H+ + NADH + 2-Oxo-3-hydroxy-4-phosphobutanoate | cytosol | 1.1.1.290 | WP_068307463.1 | -
FADRx: FAD reductase | FAD + H+ + NADH → FADH2 + NAD+ | cytosol | 1.5.1.45 | WP_068308954.1 | -
GDPDPK: GDP diphosphokinase | ATP + GDP → AMP + H+ + Guanosine 3',5'-bis(diphosphate) | cytosol | 2.7.6.5 | WP_068310730.1 | -
PPGPPDP: Guanosine-3',5'-bis(diphosphate) 3'-diphosphatase | H2O + Guanosine 3',5'-bis(diphosphate) → GDP + Diphosphate | cytosol | 3.1.7.2 | - | -
GTHRDHpp: Glutathione hydralase (periplasmic) | Reduced glutathione + H2O → Cys-Gly + L-Glutamate | periplasm | 3.4.19, 3.4.19.13 | - | -
GTPCI: GTP cyclohydrolase I | GTP + H2O → 2-Amino-4-hydroxy-6-(erythro-1,2,3-trihydroxypropyl)dihydropteridine triphosphate + Formate + H+ | cytosol | 3.5.4.16 | WP_068310802.1 | -
DNTPPA: Dihydroneopterin triphosphate pyrophosphatase | 2-Amino-4-hydroxy-6-(erythro-1,2,3-trihydroxypropyl)dihydropteridine triphosphate + H2O → Dihydroneopterin monophosphate + H+ + Diphosphate | cytosol | 3.6.1.67 | WP_068307960.1 or WP_068308101.1 or WP_068312809.1 or WP_082739207.1 | -
DNMPPA: Dihydroneopterin monophosphate dephosphorylase | Dihydroneopterin monophosphate + H2O → Dihydroneopterin + Phosphate | cytosol | 3.6.1.- | WP_068308101.1 or WP_068312809.1 or WP_082739199.1 or WP_082739207.1 | -
DHNPA2r: Dihydroneopterin aldolase reversible | Dihydroneopterin ⇌ 6-hydroxymethyl dihydropterin + Glycolaldehyde | cytosol | 4.1.2.25 | WP_068310785.1 | -
HPPK2: 6-hydroxymethyl-dihydropterin pyrophosphokinase | 6-hydroxymethyl dihydropterin + ATP → 6-hydroxymethyl-dihydropterin pyrophosphate + AMP + H+ | cytosol | 2.7.6.3 | WP_082739052.1 | -
GTPCII2: GTP cyclohydrolase II (25drapp) | GTP + 3 H2O → 2,5-Diamino-6-(ribosylamino)-4-(3H)-pyrimidinone 5'-phosphate + Formate + 2 H+ + Diphosphate | cytosol | 3.5.4.25 | WP_068312024.1 or WP_082739000.1 | -
DHPPDA2: Diaminohydroxyphosphoribosylaminopryrimidine deaminase (25drapp) | 2,5-Diamino-6-(ribosylamino)-4-(3H)-pyrimidinone 5'-phosphate + H+ + H2O → 5-Amino-6-(5'-phosphoribosylamino)uracil + Ammonium | cytosol | 3.5.4.26 | WP_068312737.1 | -
APRAUR: 5-amino-6-(5-phosphoribosylamino)uracil reductase | 5-Amino-6-(5'-phosphoribosylamino)uracil + H+ + NADPH → 5-Amino-6-(5'-phosphoribitylamino)uracil + NADP+ | cytosol | 1.1.1.193 | WP_068312737.1 | -
PMDPHT: Pyrimidine phosphatase | 5-Amino-6-(5'-phosphoribitylamino)uracil + H2O → 4-(1-D-Ribitylamino)-5-aminouracil + Phosphate | cytosol | 3.1.3.- | - | -
GTPDPK: GTP diphosphokinase | ATP + GTP → AMP + Guanosine 3'-diphosphate 5'-triphosphate + H+ | cytosol | 2.7.6.5 | WP_068310730.1 or WP_082738926.1 | -
GDPTPDP: Guanosine 3'-diphosphate 5'-triphosphate 3'-diphosphatase | Guanosine 3'-diphosphate 5'-triphosphate + H2O → GTP + Diphosphate | cytosol | 3.1.7.2 | - | -
HETZK: Hydroxyethylthiazole kinase | 4-Methyl-5-(2-hydroxyethyl)-thiazole + ATP → 4-Methyl-5-(2-phosphoethyl)-thiazole + ADP + H+ | cytosol | 2.7.1.50 | WP_068308954.1 | -
TMPPP: Thiamine-phosphate diphosphorylase | 2-Methyl-4-amino-5-hydroxymethylpyrimidine diphosphate + 4-Methyl-5-(2-phosphoethyl)-thiazole + H+ → Diphosphate + Thiamin monophosphate | cytosol | 2.5.1.3 | WP_068308952.1 or WP_068309531.1 | -
TMPK: Thiamine-phosphate kinase | ATP + Thiamin monophosphate → ADP + Thiamine diphosphate | cytosol | 2.7.4.16 | - | -
HMPK1: Hydroxymethylpyrimidine kinase (ATP) | 4-Amino-5-hydroxymethyl-2-methylpyrimidine + ATP → 4-Amino-2-methyl-5-phosphomethylpyrimidine + ADP + H+ | cytosol | 2.7.1.49 | WP_068308950.1 or WP_068309531.1 | -
PMPK: Phosphomethylpyrimidine kinase | 4-Amino-2-methyl-5-phosphomethylpyrimidine + ATP → 2-Methyl-4-amino-5-hydroxymethylpyrimidine diphosphate + ADP | cytosol | 2.7.4.7 | WP_068308950.1 or WP_068309531.1 | -
LIPOCT: Lipoyl(octanoyl) transferase | H+ + Octanoyl-ACP (n-C8:0ACP) → Acyl carrier protein + Octanoate (protein bound) | cytosol | - | WP_082738904.1 | -
LIPOS: Lipoate synthase | [4Fe-4S] iron-sulfur cluster + 2 S-Adenosyl-L-methionine + H+ + NAD+ + Octanoate (protein bound) → [2Fe-2S] iron-sulfur cluster + 2 5'-Deoxyadenosine + 2 Fe2+ + Lipoate (protein bound) + 2 L-Methionine + NADH | cytosol | - | WP_068309789.1 | -
BTS5: Biotin synthase | [2Fe-2S] iron-sulfur cluster + S-Adenosyl-L-methionine + Dethiobiotin → [2Fe-1S] desulfurated iron-sulfur cluster + Biotin + 5'-Deoxyadenosine + H+ + L-Methionine | cytosol | - | - | -
S2FE2SR: SUF [2Fe-2S] regeneration | [2Fe-1S] desulfurated iron-sulfur cluster + ATP + H2O + SufBCD scaffold complex + SufSE with bound sulfur → ADP + 5 H+ + Phosphate + SufBCD with bound [2Fe-2S] cluster + SufSE sulfur acceptor complex | cytosol | - | WP_068309479.1 and WP_068314415.1 and WP_068314421.1 and WP_068314424.1 and WP_068314438.1 | -
S2FE2SS2: SUF [2Fe-2S] Synthesis II | ATP + FADH2 + 2 Fe2+ + H2O + SufBCD with bound [2Fe-2S] cluster + 2 SufSE with bound sulfur → ADP + FAD + 7 H+ + Phosphate + SufBCD with two bound [2Fe-2S] clusters + 2 SufSE sulfur acceptor complex | cytosol | - | - | -
S4FE4SR: SUF [4Fe-4S] Reduction | FADH2 + 2 H+ + SufBCD with two bound [2Fe-2S] clusters → FAD + SufBCD with bound [4Fe-4S] cluster | cytosol | - | WP_068314421.1 and WP_068314424.1 and WP_068314438.1 | -
S4FE4ST: SUF [4Fe-4S] Transfer | 4 H+ + SufBCD with bound [4Fe-4S] cluster → [4Fe-4S] iron-sulfur cluster + SufBCD scaffold complex | cytosol | - | WP_068313805.1 and WP_068314421.1 and WP_068314424.1 and WP_068314438.1 | -
SCYSDS: SUF Cysteine desulfuration | L-Cysteine + SufSE sulfur acceptor complex → L-Alanine + SufSE with bound sulfur | cytosol | - | WP_068309479.1 and WP_068314415.1 | -
S2FE2ST: SUF [2Fe-2S] Transfer | 4 H+ + SufBCD with bound [2Fe-2S] cluster → [2Fe-2S] iron-sulfur cluster + SufBCD scaffold complex | cytosol | - | WP_068313805.1 and WP_068314421.1 and WP_068314424.1 and WP_068314438.1 | -
MOHMT: 3-methyl-2-oxobutanoate hydroxymethyltransferase | 3-Methyl-2-oxobutanoate + H2O + 5,10-Methylenetetrahydrofolate → 2-Dehydropantoate + 5,6,7,8-Tetrahydrofolate | cytosol | 2.1.2.11 | WP_068311443.1 | -
DPR: 2-dehydropantoate 2-reductase | 2-Dehydropantoate + H+ + NADPH → NADP+ + (R)-Pantoate | cytosol | 1.1.1.169 | WP_068310779.1 | -
NADDP: NAD diphosphatase | H2O + NAD+ → AMP + 2 H+ + NMN | cytosol | 3.6.1.9 | WP_068309274.1 or WP_068316082.1 | -
NADK: NAD kinase | ATP + NAD+ → ADP + H+ + NADP+ | cytosol | 2.7.1.23 | WP_068312267.1 | -
NADS1: NAD synthase (nh3) | ATP + Deamino-NAD+ + Ammonium → AMP + H+ + NAD+ + Diphosphate | cytosol | 6.3.1.5 | WP_068309003.1 | -
NNAM: Nicotinamidase | H2O + Nicotinamide → Nicotinate + Ammonium | cytosol | 3.5.1.19 | WP_068316820.1 | -
NAMNPP: Nicotinic acid mononucleotide pyrophosphorylase | ATP + H2O + Nicotinate + 5-Phospho-alpha-D-ribose 1-diphosphate → ADP + Nicotinate D-ribonucleotide + Phosphate + Diphosphate | cytosol | 6.3.4.21 | WP_068316826.1 | -
PYDXK: Pyridoxal kinase | ATP + Pyridoxal → ADP + H+ + Pyridoxal 5'-phosphate | cytosol | 2.7.1.35 | - | -
RNMK: Ribosylnicotinamide kinase | ATP + N Ribosylnicotinamide C11H15N2O5 → ADP + H+ + NMN | cytosol | 2.7.1.22 | WP_068308311.1 | -